Aminoacyl-tRNA biosynthesis - Draconibacterium halophilum
KEGG pathway drc00970
Organism: Draconibacterium halophilum (Prokaryotes > Bacteria > Bacteroidota > Draconibacterium)
Genes are placed on KEGG's reference pathway by orthology. The organism may not use every step.
Only part of this genome's gene assignments is listed here.
Class: Genetic Information Processing > Translation

[Reactions]
  L-Alanine => L-Alanyl-tRNA. ATP + L-Alanine + tRNA(Ala) <=> AMP + Diphosphate + L-Alanyl-tRNA (R03038, EC 6.1.1.7). Catalysed by alanyl-tRNA synthetase: alaS (G0Q07_18560).
  L-Asparagine => L-Asparaginyl-tRNA(Asn). ATP + L-Asparagine + tRNA(Asn) <=> AMP + Diphosphate + L-Asparaginyl-tRNA(Asn) (R03648, EC 6.1.1.22). Catalysed by asparaginyl-tRNA synthetase: asnS (G0Q07_03140).
  L-Glutamine => Glutaminyl-tRNA. ATP + L-Glutamine + tRNA(Gln) <=> AMP + Diphosphate + Glutaminyl-tRNA (R03652, EC 6.1.1.18). Catalysed by glutaminyl-tRNA synthetase: G0Q07_18060.
  Glycine => Glycyl-tRNA(Gly). ATP + Glycine + tRNA(Gly) <=> AMP + Diphosphate + Glycyl-tRNA(Gly) (R03654, EC 6.1.1.14). Catalysed by glycyl-tRNA synthetase: G0Q07_02820.
  L-Histidine => L-Histidyl-tRNA(His). ATP + L-Histidine + tRNA(His) <=> AMP + Diphosphate + L-Histidyl-tRNA(His) (R03655, EC 6.1.1.21). Catalysed by histidyl-tRNA synthetase: G0Q07_08755.
  L-Lysine => L-Lysyl-tRNA. ATP + L-Lysine + tRNA(Lys) <=> AMP + Diphosphate + L-Lysyl-tRNA (R03658, EC 6.1.1.6). Catalysed by lysyl-tRNA synthetase, class II: lysS (G0Q07_04380).
  L-Methionine => L-Methionyl-tRNA. ATP + L-Methionine + tRNA(Met) <=> AMP + Diphosphate + L-Methionyl-tRNA (R03659, EC 6.1.1.10). Catalysed by methionyl-tRNA synthetase: metG (G0Q07_03525).
  L-Phenylalanine => L-Phenylalanyl-tRNA(Phe). ATP + L-Phenylalanine + tRNA(Phe) <=> AMP + Diphosphate + L-Phenylalanyl-tRNA(Phe) (R03660, EC 6.1.1.20). Catalysed by phenylalanyl-tRNA synthetase alpha chain: pheS (G0Q07_01285).
  L-Proline => L-Prolyl-tRNA(Pro). ATP + L-Proline + tRNA(Pro) <=> AMP + Diphosphate + L-Prolyl-tRNA(Pro) (R03661, EC 6.1.1.15). Catalysed by prolyl-tRNA synthetase: G0Q07_13515.
  L-Serine => L-Seryl-tRNA(Ser). ATP + L-Serine + tRNA(Ser) <=> AMP + Diphosphate + L-Seryl-tRNA(Ser) (R03662, EC 6.1.1.11). Catalysed by seryl-tRNA synthetase: serS (G0Q07_04630).
  L-Threonine => L-Threonyl-tRNA(Thr). ATP + L-Threonine + tRNA(Thr) <=> AMP + Diphosphate + L-Threonyl-tRNA(Thr) (R03663, EC 6.1.1.3). Catalysed by threonyl-tRNA synthetase: thrS (G0Q07_11545).
  L-Aspartate => L-Aspartyl-tRNA(Asp). tRNA(Asp) + L-Aspartate + ATP <=> L-Aspartyl-tRNA(Asp) + Diphosphate + AMP (R05577, EC 6.1.1.12). Catalysed by aspartyl-tRNA synthetase: aspS (G0Q07_18300).
  L-Serine => L-Seryl-tRNA(Sec). ATP + L-Serine + tRNA(Sec) <=> AMP + Diphosphate + L-Seryl-tRNA(Sec) (R08218, EC 6.1.1.11). Catalysed by seryl-tRNA synthetase: serS.

[Other genes on the map]
  G0Q07_09610: tRNA-Asp [K14221]
  G0Q07_09615: tRNA-Asp [K14221]
  G0Q07_08375: tRNA-Tyr [K14236]
